One subsystem of EMBL GEMs Pseudoalteromonas shioyasakiensis JCM 18891, a genome-scale metabolic model of Pseudoalteromonas shioyasakiensis JCM 18891: 49 reactions and 26 genes.
The model file names no subsystems; reactions are grouped by the subsystem or pathway that their identifiers have in BiGG, VMH, KEGG or MetaCyc, so a group may be only a fragment of its pathway.

1. 3-deoxy -D-manno-octulosonic -acid 8-phosphate synthase, EC 2.5.1.55
   D-Arabinose 5-phosphate + H2O + Phosphoenolpyruvate => 3-Deoxy-D-manno-octulosonate 8-phosphate + Phosphate  (cytosol)
   Genes: kdsA

2. 3-deoxy-manno-octulosonate-8-phosphatase, EC 3.1.3.45
   H2O + 3-Deoxy-D-manno-octulosonate 8-phosphate => 3-Deoxy-D-manno-2-octulosonate + Phosphate  (cytosol)
   Genes: kdsC

3. 3-deoxy-manno-octulosonate cytidylyltransferase, EC 2.7.7.38
   CTP + 3-Deoxy-D-manno-2-octulosonate => CMP-3-deoxy-D-manno-octulosonate + Diphosphate  (cytosol)
   Genes: kdsB

4. 3-deoxy-D-manno-octulosonic acid transferase, EC 2.4.99.12
   CMP-3-deoxy-D-manno-octulosonate + 2,3,2'3'-Tetrakis(beta-hydroxymyristoyl)-D-glucosaminyl-1,6-beta-D-glucosamine 1,4'-bisphosphate => CMP + H+ + KDO-lipid IV(A)  (cytosol)
   Genes: waaA

5. 3-deoxy-D-manno-octulosonic acid transferase, EC 2.4.99.13
   CMP-3-deoxy-D-manno-octulosonate + KDO-lipid IV(A) => CMP + H+ + KDO(2)-lipid IV(A)  (cytosol)
   Genes: waaA

6. Endotoxin Synthesis (lauroyl transferase), EC 2.3.1.241
   Dodecanoyl-ACP (n-C12:0ACP) + KDO(2)-lipid IV(A) => Acyl carrier protein + KDO(2)-lipid IV(A) with laurate  (cytosol)
   Genes: lpxL

7. UDP-N-acetylglucosamine acyltransferase, EC 2.3.1.129
   (R)-3-Hydroxytetradecanoyl-[acyl-carrier protein] + UDP-N-acetyl-D-glucosamine <=> Acyl carrier protein + UDP-3-O-(3-hydroxytetradecanoyl)-N-acetylglucosamine  (cytosol)
   Genes: lpxA or (acpP and lpxA)

8. UDP-3-O-acetylglucosamine deacetylase, EC 3.5.1.108
   H2O + UDP-3-O-(3-hydroxytetradecanoyl)-N-acetylglucosamine => Acetate + UDP-3-O-(3-hydroxytetradecanoyl)-D-glucosamine  (cytosol)
   Genes: lpxC

9. UDP-3-O-(3-hydroxymyristoyl)glucosamine acyltransferase, EC 2.3.1.191
   (R)-3-Hydroxytetradecanoyl-[acyl-carrier protein] + UDP-3-O-(3-hydroxytetradecanoyl)-D-glucosamine => Acyl carrier protein + H+ + UDP-2,3-bis(3-hydroxytetradecanoyl)glucosamine  (cytosol)
   Genes: lpxD

10. Lipid A disaccaride synthase, EC 2.4.1.182
   2,3-Bis(3-hydroxytetradecanoyl)-beta-D-glucosaminyl 1-phosphate + UDP-2,3-bis(3-hydroxytetradecanoyl)glucosamine => H+ + Lipid A Disaccharide + UDP  (cytosol)
   Genes: lpxB

11. Tetraacyldisaccharide 4'kinase, EC 2.7.1.130
   ATP + Lipid A Disaccharide => ADP + H+ + 2,3,2'3'-Tetrakis(beta-hydroxymyristoyl)-D-glucosaminyl-1,6-beta-D-glucosamine 1,4'-bisphosphate  (cytosol)
   Genes: lpxK

12. UDP-sugar hydrolase, EC 3.6.1.54
   H2O + UDP-2,3-bis(3-hydroxytetradecanoyl)glucosamine => 2 H+ + 2,3-Bis(3-hydroxytetradecanoyl)-beta-D-glucosaminyl 1-phosphate + UMP  (cytosol)
   Genes: PASHI_RS08965 or ushA or PASHI_RS20485

13. Endotoxin Synthesis (myristoyl transferase), EC 2.3.1.243
   KDO(2)-lipid IV(A) with laurate + Myristoyl-ACP (n-C14:0ACP) => Acyl carrier protein + KDO(2)-lipid (A)  (cytosol)

14. Heptosyltransferase I (LPS core synthesis), EC 2.4
   ADP-L-glycero-D-manno-heptose + KDO(2)-lipid (A) => ADP + H+ + Heptosyl-kdo2-lipidA  (cytosol)

15. Heptosyltransferase II (LPS core synthesis), EC 2
   ADP-L-glycero-D-manno-heptose + Heptosyl-kdo2-lipidA => ADP + H+ + Heptosyl-heptosyl-kdo2-lipidA  (cytosol)
   Genes: PASHI_RS16830

16. LPS heptose kinase I (LPS core synthesis)
   ATP + Heptosyl-heptosyl-kdo2-lipidA => ADP + H+ + Phospho-heptosyl-heptosyl-kdo2-lipidA  (cytosol)

17. Heptosyltransferase III (LPS core synthesis)
   ADP-L-glycero-D-manno-heptose + Phospho-heptosyl-heptosyl-kdo2-lipidA => ADP + H+ + Heptosyl-phospho-heptosyl-heptosyl-kdo2-lipidA  (cytosol)

18. LPS heptose kinase II (LPS core synthesis)
   ATP + Heptosyl-phospho-heptosyl-heptosyl-kdo2-lipidA => ADP + H+ + Phospho-heptosyl-phospho-heptosyl-heptosyl-kdo2-lipidA  (cytosol)

19. 3-deoxy-D-manno-octulosonic acid transferase III (LPS core biosynthesis)
   CMP-3-deoxy-D-manno-octulosonate + Phospho-heptosyl-phospho-heptosyl-heptosyl-kdo2-lipidA => CMP + H+ + Kdo-phospho-heptosyl-phospho-heptosyl-heptosyl-kdo2-lipidA  (cytosol)

20. Rhamnosyltransferase I (LPS core biosynthesis)
   DTDP-L-rhamnose + Kdo-phospho-heptosyl-phospho-heptosyl-heptosyl-kdo2-lipidA => DTDP + H+ + Inner core oligosaccharide lipid A (E coli)  (cytosol)
   Genes: PASHI_RS13740

21. Glucosyltransferase I (LPS core synthesis)
   Inner core oligosaccharide lipid A (E coli) + UDPglucose => Glucosyl-inner core oligosaccharide lipid A + H+ + UDP  (cytosol)

22. Galactosyltransferase I (LPS core synthesis)
   Glucosyl-inner core oligosaccharide lipid A + UDPglucose => Galactosyl-glucosyl-inner core oligosaccharide lipid A + H+ + UDP  (cytosol)
   Genes: PASHI_RS16840

23. Glucosyltransferase II (LPS core synthesis)
   Galactosyl-glucosyl-inner core oligosaccharide lipid A + UDPglucose => Glucosyl-galactosyl-glucosyl-inner core oligosaccharide lipid A + H+ + UDP  (cytosol)

24. Glucosyltransferase III (LPS core synthesis)
   Glucosyl-galactosyl-glucosyl-inner core oligosaccharide lipid A + UDPglucose => Glucosyl-glucosyl-galactosyl-glucosyl-inner core oligosaccharide lipid A + H+ + UDP  (cytosol)

25. Heptosyltransferase IV (LPS core synthesis), EC 2.4.1.56
   ADP-L-glycero-D-manno-heptose + Glucosyl-glucosyl-galactosyl-glucosyl-inner core oligosaccharide lipid A => ADP + Core oligosaccharide lipid A + H+  (cytosol)

26. Core oligosaccharide lipid A transport via ABC system (periplasm)
   ATP [cytosol] + Core oligosaccharide lipid A [cytosol] + H2O [cytosol] => ADP [cytosol] + H+ [cytosol] + Phosphate [cytosol] + Core oligosaccharide lipid A [periplasm]
   Genes: msbA

27. Core oligosaccharide lipid A transport via vector (periplasm to extracellular)
   Core oligosaccharide lipid A [periplasm] => Core oligosaccharide lipid A [extracellular space]

28. O16 anitgen (x4) ligase (periplasm)
   Core oligosaccharide lipid A + (O16 antigen)x4 undecaprenyl diphosphate => H+ + (O16 antigen)x4 core oligosaccharide lipid A + Undecaprenyl diphosphate  (periplasm)

29. O16 antigen (x4) core oligosaccharide lipid A transport (periplasm to extracellular)
   (O16 antigen)x4 core oligosaccharide lipid A [periplasm] => (O16 antigen)x4 core oligosaccharide lipid A [extracellular space]

30. Lipid A transport via ABC system (periplasm)
   ATP [cytosol] + H2O [cytosol] + KDO(2)-lipid (A) [cytosol] => ADP [cytosol] + H+ [cytosol] + Phosphate [cytosol] + KDO(2)-lipid (A) [periplasm]
   Genes: msbA or PASHI_RS05095

31. Lipid A transport via ABC system (periplasm to extracellular)
   ATP [cytosol] + H2O [cytosol] + KDO(2)-lipid (A) [periplasm] => ADP [cytosol] + H+ [cytosol] + Phosphate [cytosol] + KDO(2)-lipid (A) [extracellular space]

32. Endotoxin Synthesis (palmitoleoyl ACP)
   Cis-hexadec-9-enoyl-[acyl-carrier protein] (n-C16:1) + KDO(2)-lipid IV(A) => Acyl carrier protein + KDO(2)-lipid IV(A) with palmitoleoyl  (cytosol)
   Genes: lpxL

33. Endotoxin Synthesis (myristoyl transferase)
   KDO(2)-lipid IV(A) with palmitoleoyl + Myristoyl-ACP (n-C14:0ACP) => Acyl carrier protein + Cold adapted KDO(2)-lipid (A)  (cytosol)

34. Lipid (cold) A transport via ABC system (periplasm)
   ATP [cytosol] + H2O [cytosol] + Cold adapted KDO(2)-lipid (A) [cytosol] => ADP [cytosol] + H+ [cytosol] + Phosphate [cytosol] + Cold adapted KDO(2)-lipid (A) [periplasm]
   Genes: msbA

35. Cold lipid A transport via vector (periplasm to extracellular)
   Cold adapted KDO(2)-lipid (A) [periplasm] => Cold adapted KDO(2)-lipid (A) [extracellular space]

36. Rhamanosyl-N-acetylglucosamyl-undecaprenyl diphosphate O-acetyltransferase (LPS O16 antigen biosynthesis)
   Acetyl-CoA + Rhamanosyl-N-acetylglucosamyl-undecaprenyl diphosphate => O-acetyl-rhamanosyl-N-acetylglucosamyl-undecaprenyl diphosphate + CoA  (cytosol)
   Genes: PASHI_RS13730

37. Glucosyltransferase I (LPS O16 antigen biosynthesis)
   O-acetyl-rhamanosyl-N-acetylglucosamyl-undecaprenyl diphosphate + UDPglucose => Glucosyl-O-acetyl-rhamanosyl-N-acetylglucosamyl-undecaprenyl diphosphate + H+ + UDP  (cytosol)

38. Galactofuranosyltransferase (LPS O16 antigen biosynthesis)
   Glucosyl-O-acetyl-rhamanosyl-N-acetylglucosamyl-undecaprenyl diphosphate + UDP-D-galacto-1,4-furanose => Galactofuranosyl-glucosyl-O-acetyl-rhamanosyl-N-acetylglucosamyl-undecaprenyl diphosphate + H+ + UDP  (cytosol)

39. Glucosyltransferase II (LPS O16 antigen biosynthesis)
   Galactofuranosyl-glucosyl-O-acetyl-rhamanosyl-N-acetylglucosamyl-undecaprenyl diphosphate + UDPglucose => H+ + O16 antigen undecaprenyl diphosphate + UDP  (cytosol)

40. O16 antigen (flippase, cytoplasm to periplasm)
   O16 antigen undecaprenyl diphosphate [cytosol] => O16 antigen undecaprenyl diphosphate [periplasm]

41. O16 antigen polymerase (periplasm)
   2 O16 antigen undecaprenyl diphosphate => H+ + (O16 antigen)x2 undecaprenyl diphosphate + Undecaprenyl diphosphate  (periplasm)

42. O16 antigen polymerase (periplasm)
   (O16 antigen)x2 undecaprenyl diphosphate + O16 antigen undecaprenyl diphosphate => H+ + (O16 antigen)x3 undecaprenyl diphosphate + Undecaprenyl diphosphate  (periplasm)

43. O16 antigen polymerase (periplasm)
   (O16 antigen)x3 undecaprenyl diphosphate + O16 antigen undecaprenyl diphosphate => H+ + (O16 antigen)x4 undecaprenyl diphosphate + Undecaprenyl diphosphate  (periplasm)

44. Sedoheptulose 7-phosphate isomerase, EC 5.3.1.28
   Sedoheptulose 7-phosphate => D-Glycero-D-manno-heptose 7-phosphate  (cytosol)
   Genes: PASHI_RS06020 or PASHI_RS17560 or PASHI_RS16860

45. D-glycero-D-manno-heptose 7-phosphate kinase
   ATP + D-Glycero-D-manno-heptose 7-phosphate => ADP + D-Glycero-D-manno-heptose 1,7-bisphosphate + H+  (cytosol)
   Genes: hldE

46. D-glycero-D-manno-heptose 1,7-bisphosphate phosphatase
   D-Glycero-D-manno-heptose 1,7-bisphosphate + H2O => D-Glycero-D-manno-heptose 1-phosphate + Phosphate  (cytosol)
   Genes: gmhB

47. D-glycero-D-manno-hepose 1-phosphate adenyltransferase, EC 2.7.7.70
   ATP + D-Glycero-D-manno-heptose 1-phosphate + H+ => ADP-D-glycero-D-manno-heptose + Diphosphate  (cytosol)
   Genes: hldE

48. ADP-D-glycero-D-manno-heptose epimerase, EC 5.1.3.20
   ADP-D-glycero-D-manno-heptose => ADP-L-glycero-D-manno-heptose  (cytosol)
   Genes: PASHI_RS13710

49. Undecaprenyl phosphate transport (cytoplasm to periplasm)
   Undecaprenyl phosphate [periplasm] => Undecaprenyl phosphate [cytosol]

Subsystem: Lipopolysaccharide Biosynthesis / Recycling